Fe-Mo cofactor biosynthesis in Mucilaginibacter frigoritolerans

Class: Cofactor biosynthesis. Proteins placed by automatic annotation (unreviewed entries).

Other members. Genes: JN11_04687 (A0A562TM06)
